Pathway: Folate transport and metabolism - Xenopus laevis (African clawed frog)
KEGG pathway xla04981
Organism: Xenopus laevis (African clawed frog) (Eukaryotes > Animals > Amphibians > Anura)
The steps and any description are KEGG's general ones. This genome's genes are matched to them by orthology.
Class: Organismal Systems > Digestive system

Genes:
- dhfrl.S (108712260): dihydrofolate reductase isoform X1 [K00287; EC 1.5.1.3]
- dhfr.L (495375): dihydrofolate reductase [K00287; EC 1.5.1.3]
- mthfd1.L (380266): methylenetetrahydrofolate dehydrogenase (NADP+ dependent) 1, methenyltetrahydrofolate cyclohydrolase, formyltetrahydrofolate synthetase L homeolog [K00288; EC 1.5.1.5, 3.5.4.9, 6.3.4.3]
- bhmt.L (495275): betaine--homocysteine S-methyltransferase 1 [K00544; EC 2.1.1.5]
- MGC75760.L (734575): homocysteine S-methyltransferase 1 [K00547; EC 2.1.1.10]
- mtr.L (108716652): methionine synthase [K00548; EC 2.1.1.13]
- tyms.L (100125228): thymidylate synthase [K00560; EC 2.1.1.45]
- shmt2.S (108709854): serine hydroxymethyltransferase, mitochondrial [K00600; EC 2.1.2.1]
- shmt1.L (380048): serine hydroxymethyltransferase 1 (soluble) L homeolog [K00600; EC 2.1.2.1]
- shmt2.L (447193): serine hydroxymethyltransferase 2 (mitochondrial) L homeolog [K00600; EC 2.1.2.1]
- fpgs.S (108699978): folylpolyglutamate synthase, mitochondrial isoform X1 [K01930; EC 6.3.2.17]
- fpgs.L (108705034): folylpolyglutamate synthase, mitochondrial isoform X1 [K01930; EC 6.3.2.17]
- mthfs.L (734296): 5,10-methenyltetrahydrofolate synthetase (5-formyltetrahydrofolate cyclo-ligase) L homeolog [K01934; EC 6.3.3.2]
- slco1b3.L (108710694): solute carrier organic anion transporter family, member 1B [K05043]
- slco1b3.S (108712512): solute carrier organic anion transporter family, member 1B [K05043]
- abcc1.L (108701539): multidrug resistance-associated protein 1 isoform X1 [K05665; EC 7.6.2.3]
- abcc6.L (108701540): multidrug resistance-associated protein 1 isoform X1 [K05665; EC 7.6.2.3]
- abcc2.L (108695765): ATP-binding cassette sub-family C member 2 [K05666]
- abcc3.L (108701146): ATP-binding cassette sub-family C member 3 isoform X1 [K05667]
- abcc3.S (108702222): ATP-binding cassette sub-family C member 3 isoform X1 [K05667]
- abcc12.L (108708425): multidrug resistance-associated protein 5 [K05668]
- abcc5.L (398887): multidrug resistance-associated protein 5 isoform X1 [K05668]
- MGC114819 (735159): uncharacterized protein LOC735159 [K05668]
- abcc4.L (108708484): ATP-binding cassette sub-family C member 4 isoform X1 [K05673]
- abcc4.S (108709757): ATP-binding cassette sub-family C member 4-like isoform X1 [K05673]
- abcg2.L (100036892): ATP binding cassette subfamily G member 2 (Junior blood group) L homeolog [K05681]
- abcg2.S (108706758): broad substrate specificity ATP-binding cassette transporter ABCG2 isoform X1 [K05681]
- slc22a8.S (447485): solute carrier family 22 member 6-A [K08203]
- slc22a6.S (447487): solute carrier family 22 member 6-B [K08203]
- rbp.L (100381129): IZUMO1 receptor, JUNO L homeolog precursor [K13649]
- rtbdn.S (108703486): riboflavin-binding protein [K13649]
- folr1.L (444543): folate receptor alpha L homeolog precursor [K13649]
- rtbdn.L (779217): uncharacterized protein LOC779217 precursor [K13649]
- slco2b1.S (108710066): solute carrier organic anion transporter family member 2B1 isoform X1 [K14352]
- slco2b1.L (734942): solute carrier organic anion transporter family member 2B1 L homeolog [K14352]
- folh1.L (108707586): N-acetylated-alpha-linked acidic dipeptidase 2 isoform X1 [K14592; EC 3.4.17.21]
- 108701405: reduced folate transporter [K14609]
- slc19a1.L (444428): solute carrier family 19 (folate transporter), member 1 L homeolog [K14609]
- slc46a1.L (446819): proton-coupled folate transporter [K14613]
- mthfr.S (108697556): methylenetetrahydrofolate reductase isoform X1 [K25004; EC 1.5.1.53]
- mthfr.L (379784): 5,10-methylenetetrahydrofolate reductase [K25004; EC 1.5.1.53]
